L-serine biosynthesis in Trichuris trichiura

Class: Amino-acid biosynthesis. Proteins placed by automatic annotation (unreviewed entries).

Sub-pathway: L-serine from 3-phospho-D-glycerate
Step 1 of 3: phosphoglycerate dehydrogenase (EC 1.1.1.95); 2-oxoglutarate reductase (EC 1.1.1.399). Genes: TTRE_0000877601 (A0A077ZNX0)
  (2R)-3-phosphoglycerate + NAD(+) = 3-phosphooxypyruvate + NADH + H(+) [RHEA:12641]
  (R)-2-hydroxyglutarate + NAD(+) = 2-oxoglutarate + NADH + H(+) [RHEA:49612]
Step 2 of 3: phosphoserine transaminase (EC 2.6.1.52). Genes: TTRE_0000120401 (A0A077YXV2)
  O-phospho-L-serine + 2-oxoglutarate = 3-phosphooxypyruvate + L-glutamate [RHEA:14329]
  4-(phosphooxy)-L-threonine + 2-oxoglutarate = (R)-3-hydroxy-2-oxo-4-phosphooxybutanoate + L-glutamate [RHEA:16573]

Not placed at a step:
Other members. Genes: TTRE_0000431401 (A0A077ZBQ5), TTRE_0000635001 (A0A077ZDY3)
